One subsystem of Gut microbiome atlas model msp_0495, a genome-scale metabolic model of unclassified Prevotellaceae (metagenomic species pangenome msp_0495): 4 reactions.
The model file names no subsystems; reactions are grouped by the subsystem or pathway that their identifiers have in BiGG, VMH, KEGG or MetaCyc, so a group may be only a fragment of its pathway.

reaction | equation | compartment | EC | gene rule | PMID
rxn04285 | 2-Oxoglutarate + dTDP-3-amino-3,6-dideoxy-D-glucose -> L-Glutamate + dTDP-3-oxo-6-deoxy-D-glucose | cytosol | 2.6.1.89 | - | -
rxn04288 | 2-Oxoglutarate + dTDP-3-amino-3,4,6-trideoxy-D-glucose -> L-Glutamate + dTDP-3-oxo-4,6-dideoxy-D-glucose | cytosol | 2.6.1.- | - | -
rxn04301 | 2 S-Adenosyl-L-methionine + dTDP-3-amino-3,6-dideoxy-D-glucose -> 2 S-Adenosyl-homocysteine + 2 H+ + dTDP-D-mycaminose | cytosol | 2.1.1.235 | - | -
dTDP-4-oxo-2,6-dideoxy-D-glucose:NADP+ 3-oxidoreductase | NADPH + H+ + dTDP-3,4-dioxo-2,6-dideoxy-D-glucose <-> NADP + dTDP-4-oxo-2,6-dideoxy-D-glucose | cytosol | 1.1.1.- | - | -

Subsystem: Polyketide sugar unit biosynthesis